Synthesis and degradation of ketone bodies in Drosophila willistoni
Subsystem of Path2Models BMID000000141541, a genome-scale metabolic model of Drosophila willistoni. It holds 4 reactions and 5 genes.
The model assigns no subsystems; reactions are grouped by the KEGG pathway of their KEGG reaction, so a group may be only a fragment of its pathway. Arrows are two-way because the pipeline did not curate directions.

1. succinyl-CoA:acetoacetate CoA-transferase, EC 2.8.3.5
   acetoacetate + succinyl-CoA(5-) <-> acetoacetyl-CoA(4-) + succinate(2-)  (intracellular)
   Genes: SCOT
   KEGG R00410

2. Acetyl-CoA:acetyl-CoA C-acetyltransferase, EC 2.3.1.16, 2.3.1.9
   CoA + acetoacetyl-CoA(4-) <-> 2 acetyl-CoA(4-)  (intracellular)
   Genes: Acat1 or Acat2
   KEGG R00238

3. acetyl-CoA:acetoacetyl-CoA C-acetyltransferase (thioester-hydrolysing, carboxymethyl-forming), EC 2.3.3.10, 4.1.3.5
   H(+) + CoA + (3S)-3-hydroxy-3-methylglutaryl-CoA(5-) <-> acetoacetyl-CoA(4-) + H2O + acetyl-CoA(4-)  (intracellular)
   Genes: LOC6640241
   KEGG R01978

4. (S)-3-hydroxy-3-methylglutaryl-CoA acetoacetate-lyase (acetyl-CoA-forming), EC 4.1.3.4
   acetoacetate + acetyl-CoA(4-) <-> (3S)-3-hydroxy-3-methylglutaryl-CoA(5-)  (intracellular)
   Genes: LOC6643613
   KEGG R01360

Genes: Acat1, Acat2, LOC6640241, LOC6643613, SCOT